L-proline degradation into L-glutamate in Niallia nealsonii

Class: Amino-acid degradation. Proteins placed by automatic annotation (unreviewed entries).

Sub-pathway: L-glutamate from L-proline
Step 1 of 2: proline dehydrogenase (EC 1.5.5.2). Genes: CWS01_19455 (A0A2N0YXL9)
  L-proline + a quinone = (S)-1-pyrroline-5-carboxylate + a quinol + H(+) [RHEA:23784]
Step 2 of 2: L-glutamate gamma-semialdehyde dehydrogenase (EC 1.2.1.88). Genes: pruA (CWS01_05910, A0A2N0Z5K1)
  L-glutamate 5-semialdehyde + NAD(+) + H2O = L-glutamate + NADH + 2 H(+) [RHEA:30235]
